Methane metabolism - Desulfovibrio legallii GTC18478
KEGG pathway dlg00680
Organism: Desulfovibrio legallii GTC18478
Derived from the reference map by orthology, which does not show that the pathway is active here.
Only part of this genome's gene assignments is listed here.
Class: Metabolism > Energy metabolism

[Reactions]
Acetate <=> Acetyl phosphate. ATP + Acetate <=> ADP + Acetyl phosphate (R00315, EC 2.7.2.1). Catalysed by acetate kinase: GTC18478_11900.
Acetyl phosphate <=> Acetyl-CoA. Acetyl-CoA + Orthophosphate <=> CoA + Acetyl phosphate (R00230, EC 2.3.1.8). Catalysed by phosphate acetyltransferase: pta (GTC18478_11910).
Acetate <=> Acetyl-CoA. ATP + Acetate + CoA <=> AMP + Diphosphate + Acetyl-CoA (R00235, EC 6.2.1.1). Catalysed by acetyl-CoA synthetase: acs (GTC18478_05150).
D-Fructose 1,6-bisphosphate => D-Fructose 6-phosphate. D-Fructose 1,6-bisphosphate + H2O <=> D-Fructose 6-phosphate + Orthophosphate (R00762, EC 3.1.3.11). Catalysed by fructose-1,6-bisphosphatase II: glpX (GTC18478_14050).
D-Fructose 6-phosphate => D-Fructose 1,6-bisphosphate. ATP + D-Fructose 6-phosphate <=> ADP + D-Fructose 1,6-bisphosphate (R00756, EC 2.7.1.11). Catalysed by 6-phosphofructokinase 1: GTC18478_18110.
